Organism: Erigeron canadensis
Source: MapMan bin assignment (PLAZA 5.0)

Genes assigned to this bin (2):
- ECA248G0935
- ECA248G3827

MapMan bin: Protein biosynthesis > translation initiation > Pre-Initiation Complex (PIC) module > eIF3 mRNA-to-PIC binding complex > component eIF3b
Identifier: 17.4.1.3.2
Parent bin: Protein biosynthesis > translation initiation > Pre-Initiation Complex (PIC) module > eIF3 mRNA-to-PIC binding complex
